Pathway: Tetracycline biosynthesis - Streptomyces peucetius subsp. caesius
KEGG pathway speu00253
Organism: Streptomyces peucetius subsp. caesius (Prokaryotes > Bacteria > Actinomycetota > Streptomyces)
The steps and any description are KEGG's general ones. This genome's genes are matched to them by orthology.
Class: Metabolism > Metabolism of terpenoids and polyketides

Reactions:
- Pretetramid => 6-Methylpretetramide. S-Adenosyl-L-methionine + Pretetramid <=> S-Adenosyl-L-homocysteine + 6-Methylpretetramide (R09189, EC 2.1.1.-). Catalysed by C-methyltransferase: CGZ69_28180.
- Malonyl-CoA + Malonamoyl-[acyl-carrier protein] => 18-Carbamoyl-3,5,7,9,11,13,15,17-octaoxooctadecanoyl-[acp]. Malonamoyl-[acyl-carrier protein] + 8 Malonyl-CoA <=> 18-Carbamoyl-3,5,7,9,11,13,15,17-octaoxooctadecanoyl-[acp] + 8 CO2 + 8 CoA (R11516, EC 2.3.1.260). Catalysed by minimal PKS ketosynthase (KS/KS alpha): CGZ69_24315; minimal PKS chain-length factor (CLF/KS beta): CGZ69_24310; minimal PKS acyl carrier protein: CGZ69_24355.
- 18-Carbamoyl-3,5,7,9,11,13,15,17-octaoxooctadecanoyl-[acp] => C-9 Reduced nonaketamide. 18-Carbamoyl-3,5,7,9,11,13,15,17-octaoxooctadecanoyl-[acp] + NADPH + H+ <=> C-9 Reduced nonaketamide + NADP+ (R06642, EC 1.1.1.-). Catalysed by ketoreductase: CGZ69_24325.
- Nonaketamide monocyclic intermediate <=> Nonaketamide tricyclic intermediate (R09188). Catalysed by cyclase: CGZ69_24400.

Modules complete in this genome:
- Type II polyketide backbone biosynthesis, acyl-CoA + malonyl-CoA => polyketide (M00778)
